Organism: Sphaerisporangium album. Proteins placed by automatic annotation (unreviewed entries).

Other members. Genes: pup (DQ384_19535, A0A367FHD5), prcA (DQ384_19545, A0A367FJ47), prcB (DQ384_19540, A0A367FJ85), pafA (DQ384_19600, A0A367FJ95)

Pathway: proteasomal Pup-dependent pathway (protein degradation) in Sphaerisporangium album.
